Siroheme biosynthesis in Methyloceanibacter stevinii

Class: Porphyrin-containing compound metabolism. Proteins placed by automatic annotation (unreviewed entries).

Sub-pathway: sirohydrochlorin from precorrin-2
Step 1 of 1: precorrin-2 dehydrogenase (EC 1.3.1.76). Genes: AUC70_00240 (A0A1E3VVD1)
  precorrin-2 + NAD(+) = sirohydrochlorin + NADH + 2 H(+) [RHEA:15613]
